Organism: Beta vulgaris subsp. vulgaris
Source: MapMan bin assignment (MapMan store resource 534)

Genes assigned to this bin (6):
bv2_029860_gghe, bv8_198760_hghy, bv7_166040_wfoe, bv8_198750_tkum, bv9_225880_wsne, bv8_182260_yuou

MapMan bin: Amino acid metabolism > amino acid degradation > aromatic amino acids > aromatic amino acid decarboxylase
Identifier: 4.6.8.3
Parent bin: Amino acid metabolism > amino acid degradation > aromatic amino acids
